Organism: Rickettsia rickettsii str. Iowa. Proteins placed by automatic annotation (unreviewed entries).

Member: tRNA (guanine(46)-N(7))-methyltransferase (EC 2.1.1.33). Genes: prmC (RrIowa_1540, B0BVJ9)
  guanosine(46) in tRNA + S-adenosyl-L-methionine = N(7)-methylguanosine(46) in tRNA + S-adenosyl-L-homocysteine [RHEA:42708]

Pathway: N(7)-methylguanine-tRNA biosynthesis (trna modification) in Rickettsia rickettsii str. Iowa.
